# Phenylalanine metabolism - Lentzea xerophila
KEGG pathway lxr00360
Organism: Lentzea xerophila (Prokaryotes > Bacteria > Actinomycetota > Lentzea)
The steps and any description are KEGG's general ones. This genome's genes are matched to them by orthology.
Only part of this genome's gene assignments is listed here.
Class: Metabolism > Amino acid metabolism

Reactions
* trans-Cinnamate => cis-3-(3-Carboxyethenyl)-3,5-cyclohexadiene-1,2-diol. trans-Cinnamate + Oxygen + NADH + H+ <=> cis-3-(3-Carboxyethenyl)-3,5-cyclohexadiene-1,2-diol + NAD+ (R06783, EC 1.14.12.19). Catalysed by 3-phenylpropionate/trans-cinnamate dioxygenase ferredoxin reductase component: ACRSBM_30305.
* trans-2,3-Dihydroxycinnamate => 2-Hydroxy-6-ketononatrienedioate. trans-2,3-Dihydroxycinnamate + Oxygen <=> 2-Hydroxy-6-ketononatrienedioate (R06788, EC 1.13.11.16). Catalysed by 2,3-dihydroxyphenylpropionate 1,2-dioxygenase: ACRSBM_29875.
* 2-Hydroxy-6-ketononatrienedioate => 2-Hydroxy-2,4-pentadienoate. 2-Hydroxy-6-ketononatrienedioate + H2O <=> 2-Hydroxy-2,4-pentadienoate + Fumarate (R06789, EC 3.7.1.14). Catalysed by 2-hydroxy-6-oxonona-2,4-dienedioate hydrolase: ACRSBM_29880.
* 4-Hydroxy-2-oxopentanoate => Acetaldehyde. Acetaldehyde + Pyruvate <=> 4-Hydroxy-2-oxopentanoate (R00750, EC 4.1.3.39). Catalysed by 4-hydroxy 2-oxovalerate aldolase: dmpG (ACRSBM_19125), dmpG (ACRSBM_29870).
* Phenylacetic acid => Phenylacetyl-CoA. ATP + Phenylacetic acid + CoA <=> AMP + Diphosphate + Phenylacetyl-CoA (R02539, EC 6.2.1.30). Catalysed by phenylacetate-CoA ligase: paaK (ACRSBM_21730).
* Phenylacetyl-CoA => 2-(1,2-Epoxy-1,2-dihydrophenyl)acetyl-CoA. Phenylacetyl-CoA + Oxygen + NADPH + H+ <=> 2-(1,2-Epoxy-1,2-dihydrophenyl)acetyl-CoA + H2O + NADP+ (R09838, EC 1.14.13.149). Catalysed by ring-1,2-phenylacetyl-CoA epoxidase subunit PaaA: paaA (ACRSBM_21680), paaA (ACRSBM_42835); ring-1,2-phenylacetyl-CoA epoxidase subunit PaaB: paaB (ACRSBM_21675), paaB (ACRSBM_42840); ring-1,2-phenylacetyl-CoA epoxidase subunit PaaC: paaC (ACRSBM_21670), paaC (ACRSBM_42845); ring-1,2-phenylacetyl-CoA epoxidase subunit PaaD: paaD (ACRSBM_21665), paaD (ACRSBM_42850); ring-1,2-phenylacetyl-CoA epoxidase subunit PaaE: paaE (ACRSBM_21660), paaE (ACRSBM_42855).
* 3-(2,3-Dihydroxyphenyl)propanoate => 2-Hydroxy-6-oxonona-2,4-diene-1,9-dioate. 3-(2,3-Dihydroxyphenyl)propanoate + Oxygen <=> 2-Hydroxy-6-oxonona-2,4-diene-1,9-dioate (R04376, EC 1.13.11.16). Catalysed by 2,3-dihydroxyphenylpropionate 1,2-dioxygenase: ACRSBM_29875.
* 2-Hydroxy-6-oxonona-2,4-diene-1,9-dioate => Succinate + 2-Hydroxy-2,4-pentadienoate. 2-Hydroxy-2,4-pentadienoate + Succinate <=> 2-Hydroxy-6-oxonona-2,4-diene-1,9-dioate + H2O (R02603, EC 3.7.1.14). Catalysed by 2-hydroxy-6-oxonona-2,4-dienedioate hydrolase: ACRSBM_29880.
* Phenylpropanoate => cis-3-(Carboxy-ethyl)-3,5-cyclo-hexadiene-1,2-diol. Phenylpropanoate + Oxygen + NADH + H+ <=> cis-3-(Carboxy-ethyl)-3,5-cyclo-hexadiene-1,2-diol + NAD+ (R06782, EC 1.14.12.19). Catalysed by 3-phenylpropionate/trans-cinnamate dioxygenase ferredoxin reductase component: ACRSBM_30305.
* Phenylacetyl-CoA => Phenylacetic acid. Phenylacetyl-CoA + H2O <=> Phenylacetic acid + CoA (R09840, EC 3.1.2.-). Catalysed by acyl-CoA thioesterase: paaI (ACRSBM_03805), paaI (ACRSBM_21645).
* L-Phenylalanine => 2-Phenylacetamide. L-Phenylalanine + Oxygen <=> 2-Phenylacetamide + CO2 (R00698, EC 1.11.1.21). Catalysed by catalase-peroxidase: katG (ACRSBM_33700).

Modules complete in this genome
* Trans-cinnamate degradation, trans-cinnamate => acetyl-CoA (M00545)
